Organism: Ignisphaera aggregans DSM 17230. Proteins placed by automatic annotation (unreviewed entries).

Sub-pathway: agmatine from L-arginine
Step 1 of 1: arginine decarboxylase (EC 4.1.1.19). Genes: Igag_1218 (E0SP97)
  L-arginine + H(+) = agmatine + CO2 [RHEA:17641]

Pathway: agmatine biosynthesis (amine and polyamine biosynthesis) in Ignisphaera aggregans DSM 17230.
